Tetrahydrofolate biosynthesis in Falseniella ignava CCUG 37419

Class: Cofactor biosynthesis. Proteins placed by automatic annotation (unreviewed entries).

Sub-pathway: 2-amino-4-hydroxy-6-hydroxymethyl-7,8-dihydropteridine diphosphate from 7,8-dihydroneopterin triphosphate
Step 3 of 4: dihydroneopterin aldolase (EC 4.1.2.25). Genes: HMPREF9707_00512 (K1MNN3)
  7,8-dihydroneopterin = 6-hydroxymethyl-7,8-dihydropterin + glycolaldehyde [RHEA:10540]
Step 4 of 4: 2-amino-4-hydroxy-6-hydroxymethyldihydropteridine diphosphokinase (EC 2.7.6.3). Genes: HMPREF9707_00513 (K1LLY5)
  6-hydroxymethyl-7,8-dihydropterin + ATP = (7,8-dihydropterin-6-yl)methyl diphosphate + AMP + H(+) [RHEA:11412]

Sub-pathway: 7,8-dihydrofolate from 2-amino-4-hydroxy-6-hydroxymethyl-7,8-dihydropteridine diphosphate and 4-aminobenzoate
Step 1 of 2: dihydropteroate synthase (EC 2.5.1.15). Genes: HMPREF9707_00511 (K1M641)
  (7,8-dihydropterin-6-yl)methyl diphosphate + 4-aminobenzoate = 7,8-dihydropteroate + diphosphate [RHEA:19949]

Sub-pathway: 5,6,7,8-tetrahydrofolate from 7,8-dihydrofolate
Step 1 of 1: dihydrofolate reductase (EC 1.5.1.3). Genes: HMPREF9707_00543 (K1MMJ9)
  (6S)-5,6,7,8-tetrahydrofolate + NADP(+) = 7,8-dihydrofolate + NADPH + H(+) [RHEA:15009]
